Protein sumoylation in Metschnikowia bicuspidata var. bicuspidata NRRL YB-4993

Class: Protein modification. Proteins placed by automatic annotation (unreviewed entries).

Other members. Genes: METBIDRAFT_12164 (A0A1A0HC21), METBIDRAFT_42025 (A0A1A0HC73), METBIDRAFT_35893 (A0A1A0HIB4)
